Nitrogen metabolism - Candida orthopsilosis
KEGG pathway cot00910
Organism: Candida orthopsilosis (Eukaryotes > Fungi > Ascomycetes > Pichiomycetes)
The steps and any description are KEGG's general ones. This genome's genes are matched to them by orthology.
Class: Metabolism > Energy metabolism

The biological process of the nitrogen cycle is a complex interplay among different microorganisms catalyzing different reactions, where nitrogen is found in various oxidation states ranging from +5 in nitrate to -3 in ammonia. The core nitrogen cycle involves four reduction pathways and two oxidation pathways. Nitrogen fixation is the process of reducing atmospheric molecular nitrogen to ammonia, a biologically useful reduced form incorporated into amino acids and other vital compounds. The ability of fixing atmospheric nitrogen by the nitrogenase enzyme complex is present in restricted prokaryotes (diazotrophs). The other reduction pathways are assimilatory nitrate reduction and dissimilatory nitrate reduction both for conversion to ammonia, and denitrification. Denitrification is a respiration in which nitrate or nitrite is reduced as a terminal electron acceptor under low oxygen or anoxic conditions, producing gaseous nitrogen compounds (N2, NO and N2O) to the atmosphere. The two oxidation pathways are nitrification and anaerobic ammonium oxidation (anammox). Nitrification is the oxidation of ammonia (NH3) with oxygen into nitrite followed by the oxidation of nitrite into nitrate. The first step is performed by ammonia-oxidizing microorganisms (e.g., Nitrosomonas and Nitrosococcus) and the second step by nitrite-oxidizing microorganisms (e.g., Nitrobacter). Anammox is a biochemical process of oxidizing ammonium (NH4+) into dinitrogen gas (N2) using nitrite as an electron acceptor. It occurs in the anammoxosome, a membrane bound compartment inside the cytoplasm, of anammox bacteria (e.g., Planctomycetes).

Reactions:
  Ammonia => L-Glutamine. ATP + L-Glutamate + Ammonia <=> ADP + Orthophosphate + L-Glutamine (R00253, EC 6.3.1.2). Catalysed by glutamine synthetase: CORT_0D03450.
  L-Glutamate <=> Ammonia. L-Glutamate + NAD+ + H2O <=> 2-Oxoglutarate + Ammonia + NADH + H+ (R00243, EC 1.4.1.2). Catalysed by glutamate dehydrogenase: CORT_0B05410.
  L-Glutamate <=> Ammonia. L-Glutamate + NADP+ + H2O <=> 2-Oxoglutarate + Ammonia + NADPH + H+ (R00248, EC 1.4.1.4). Catalysed by glutamate dehydrogenase (NADP+): CORT_0B01520.
  L-Glutamine => L-Glutamate. 2 L-Glutamate + NAD+ <=> L-Glutamine + 2-Oxoglutarate + NADH + H+ (R00093, EC 1.4.1.14). Catalysed by glutamate synthase (NADH): CORT_0A06160.
  CO2 => HCO3-. HCO3- + H+ <=> CO2 + H2O (R10092, EC 4.2.1.1). Catalysed by carbonic anhydrase: CORT_0B03200.
  2-Nitropropane => Nitrite. Ethylnitronate + Oxygen + Reduced FMN <=> Acetaldehyde + Nitrite + FMN + H2O (R00025, EC 1.13.12.16). Catalysed by nitronate monooxygenase: CORT_0G03480.
  Formamide => Ammonia + Formate. Formamide + H2O <=> Formate + Ammonia (R00524, EC 3.5.1.49). Catalysed by formamidase: CORT_0C04340.
  Nitrile => Ammonia. Nitrile + 2 H2O <=> Carboxylate + Ammonia (R00540, EC 3.5.5.1). Catalysed by nitrilase: CORT_0E05270.
